# Glutathione metabolism - Thermoanaerobacterium xylanolyticum
KEGG pathway txy00480
Organism: Thermoanaerobacterium xylanolyticum (Prokaryotes > Bacteria > Clostridia > Thermoanaerobacterium)
Genes are placed on KEGG's reference pathway by orthology. The organism may not use every step.
Class: Metabolism > Metabolism of other amino acids

[Reactions]
NADP+ => NADPH. Isocitrate + NADP+ <=> 2-Oxoglutarate + CO2 + NADPH + H+ (R00267, EC 1.1.1.42). Catalysed by isocitrate dehydrogenase: Thexy_1944.
NADP+ => NADPH. 6-Phospho-D-gluconate + NADP+ <=> D-Ribulose 5-phosphate + CO2 + NADPH + H+ (R01528, EC 1.1.1.44). Catalysed by 6-phosphogluconate dehydrogenase: Thexy_2040.
NADP+ => NADPH. beta-D-Glucose 6-phosphate + NADP+ <=> D-Glucono-1,5-lactone 6-phosphate + NADPH + H+ (R02736, EC 1.1.1.363, 1.1.1.49). Catalysed by glucose-6-phosphate 1-dehydrogenase: Thexy_1103.
Putrescine => Spermidine. S-Adenosylmethioninamine + Putrescine <=> 5'-Methylthioadenosine + Spermidine (R01920, EC 2.5.1.16). Catalysed by spermidine synthase: Thexy_1226.
Cadaverine => Aminopropylcadaverine. S-Adenosylmethioninamine + Cadaverine <=> 5'-Methylthioadenosine + Aminopropylcadaverine (R08359, EC 2.5.1.16). Catalysed by spermidine synthase: Thexy_1226.

[Compounds on the reference map, across all species]
NADPH; NADP+; Acetyl-CoA; L-Glutamate; Glycine; Glutathione; Ascorbate; L-Ornithine; L-Cysteine; Glutathione disulfide; Putrescine; L-Amino acid; Spermidine; gamma-L-Glutamyl-L-cysteine; Spermine; RX; Cys-Gly; Cadaverine; 5-Oxoproline; Trypanothione; R-S-Glutathione; Trypanothione disulfide; Bis-gamma-glutamylcystine; (5-L-Glutamyl)-L-amino acid; Dehydroascorbate; S-Substituted L-cysteine; S-Substituted N-acetyl-L-cysteine; R-S-Cysteinylglycine; Glutathionylspermidine; Glutathionylspermine; Bis(glutathionyl)spermine; Bis(glutathionyl)spermine disulfide; Aminopropylcadaverine; Glutathionylaminopropylcadaverine; Homotrypanothione; Homotrypanothione disulfide; Tryparedoxin; Tryparedoxin disulfide

[Related pathways]
Arginine biosynthesis; Alanine, aspartate and glutamate metabolism; Cysteine and methionine metabolism; Taurine and hypotaurine metabolism; Cyanoamino acid metabolism
